Starch and sucrose metabolism - Gloeobacter morelensis
KEGG pathway gml00500
Organism: Gloeobacter morelensis (Prokaryotes > Bacteria > Cyanobacteriota > Gloeobacter)
The steps and any description are KEGG's general ones. This genome's genes are matched to them by orthology.
Class: Metabolism > Carbohydrate metabolism

Glycogen biosynthesis, glucose-1P => glycogen/starch (module M00854, complete in this genome):
1. D-Glucose 1-phosphate => UDP-glucose. Reaction R00289. No gene is listed for this step.
2. UDP-glucose => Amylose. Reaction R00292. No gene is listed for this step.
3. From the substrate of step 1: D-Glucose 1-phosphate => ADP-glucose. ATP + D-Glucose 1-phosphate <=> Diphosphate + ADP-glucose (R00948, EC 2.7.7.27). Catalysed by glucose-1-phosphate adenylyltransferase: ISF26_19670.
4. ADP-glucose => Amylose. ADP-glucose + Amylose <=> ADP + Amylose (R02421, EC 2.4.1.21). Catalysed by starch synthase: glgA (ISF26_17855).
5. Amylose <=> Starch (R02110, EC 2.4.1.18). Catalysed by 1,4-alpha-glucan branching enzyme: glgB (ISF26_19360); 1,4-alpha-glucan branching enzyme: ISF26_05870.

Glycogen degradation, glycogen => glucose-6P (module M00855, partly present):
1. Starch => D-Glucose 1-phosphate. Starch + Orthophosphate <=> Amylose + D-Glucose 1-phosphate (R02111, EC 2.4.1.1). Catalysed by glycogen phosphorylase: ISF26_12385, ISF26_21245, ISF26_21295, glgP (ISF26_21965); 4-alpha-glucanotransferase: malQ (ISF26_14550).
2. D-Glucose 1-phosphate <=> D-Glucose 6-phosphate (R08639, EC 5.4.2.2). Catalysed by phosphoglucomutase: ISF26_08835.

Further reactions:
* Starch => Maltodextrin. Starch + n H2O <=> (n+1) Maltodextrin (R11261, EC 3.2.1.68). Catalysed by isoamylase: glgX (ISF26_08840).
* D-Glucose 1-phosphate => CDP-glucose. CTP + D-Glucose 1-phosphate <=> Diphosphate + CDP-glucose (R00956, EC 2.7.7.33). Catalysed by glucose-1-phosphate cytidylyltransferase: rfbF (ISF26_10260), ISF26_10375.
* D-Glucose => D-Glucose 6-phosphate. ATP + D-Glucose <=> ADP + D-Glucose 6-phosphate (R00299, EC 2.7.1.2). Catalysed by glucokinase: glk (ISF26_01340); glucokinase: ISF26_02900.
* D-Glucose 6-phosphate <=> D-Fructose 6-phosphate (R00771, EC 5.3.1.9). Catalysed by glucose-6-phosphate isomerase: pgi (ISF26_06535).
* Cellobiose => D-Glucose. Cellobiose + H2O <=> 2 D-Glucose (R00306, EC 3.2.1.21). Catalysed by beta-glucosidase: ISF26_20120.
* Cellodextrin => Cellobiose + D-Glucose. Cellodextrin + (n-2) H2O <=> (n-2) D-Glucose + Cellobiose (R02887, EC 3.2.1.21). Catalysed by beta-glucosidase: ISF26_20120.
* Starch <=> Dextrin + Maltose (R02112, EC 3.2.1.133). Catalysed by cyclomaltodextrinase / maltogenic alpha-amylase / neopullulanase: ISF26_22330.
* Maltose => D-Glucose. Maltose + H2O <=> 2 D-Glucose (R00028, EC 3.2.1.20). Catalysed by alpha-glucosidase: ISF26_04695, ISF26_06210.
* Maltose => D-Glucose + Amylose. Amylose + n D-Glucose <=> n Maltose (R05196, EC 2.4.1.25). Catalysed by 4-alpha-glucanotransferase: malQ.
* Starch <=> Cyclomaltodextrin (R11260, EC 2.4.1.19). Catalysed by cyclomaltodextrin glucanotransferase: ISF26_06700.
* Cyclomaltodextrin => Maltodextrin. Cyclomaltodextrin + H2O <=> Maltodextrin (R03122, EC 3.2.1.54). Catalysed by cyclomaltodextrinase / maltogenic alpha-amylase / neopullulanase: ISF26_22330.
* Maltodextrin => Maltose. Maltodextrin + H2O <=> Maltose (R11262, EC 3.2.1.133). Catalysed by cyclomaltodextrinase / maltogenic alpha-amylase / neopullulanase: ISF26_22330.
* Sucrose 6'-phosphate => Sucrose. Sucrose 6'-phosphate + H2O <=> Sucrose + Orthophosphate (R00805, EC 3.1.3.24). Catalysed by sucrose-6-phosphatase: ISF26_15630.
* Sucrose => D-Glucose + D-Fructose. Sucrose + H2O <=> D-Fructose + D-Glucose (R00801, EC 3.2.1.20). Catalysed by alpha-glucosidase: ISF26_04695, ISF26_06210.
* D-Fructose => D-Fructose 6-phosphate. ATP + D-Fructose <=> ADP + D-Fructose 6-phosphate (R00760, EC 2.7.1.4). Catalysed by fructokinase: ISF26_01655.
* D-Fructose + UDP-glucose => Sucrose. UDP-glucose + D-Fructose <=> UDP + Sucrose (R00806, EC 2.4.1.13). Catalysed by sucrose synthase: ISF26_13800.
* beta-D-Glucoside => D-Glucose. beta-D-Glucoside + H2O <=> D-Glucose + ROH (R03527, EC 3.2.1.21). Catalysed by beta-glucosidase: ISF26_20120.

Modules complete in this genome:
* Glycogen biosynthesis, glucose-1P => glycogen/starch (M00854)
